L-homocysteine biosynthesis in Flavobacterium araucananum

Class: Amino-acid biosynthesis. Proteins placed by automatic annotation (unreviewed entries).

Sub-pathway: L-homocysteine from S-adenosyl-L-homocysteine
Step 1 of 1: adenosylhomocysteinase (EC 3.13.2.1). Genes: ahcY (B0A64_17945, A0A227P1F7)
  S-adenosyl-L-homocysteine + H2O = L-homocysteine + adenosine [RHEA:21708]
